A KEGG organism pathway
Organism: Oricola thermophila (Prokaryotes > Bacteria > Alphaproteobacteria > Oricola)
Genes are placed on KEGG's reference pathway by orthology. The organism may not use every step.

## Reactions
UDP-N-acetyl-alpha-D-glucosamine => UDP-N-acetyl-3-(1-carboxyvinyl)-D-glucosamine. Phosphoenolpyruvate + UDP-N-acetyl-alpha-D-glucosamine <=> UDP-N-acetyl-3-(1-carboxyvinyl)-D-glucosamine + Orthophosphate (R00660, EC 2.5.1.7). Catalysed by UDP-N-acetylglucosamine 1-carboxyvinyltransferase: murA (HTY61_01255).
UDP-N-acetyl-3-(1-carboxyvinyl)-D-glucosamine => UDP-N-acetylmuramate. UDP-N-acetylmuramate + NAD+ <=> UDP-N-acetyl-3-(1-carboxyvinyl)-D-glucosamine + NADH + H+ (R03191, EC 1.3.1.98). Catalysed by UDP-N-acetylmuramate dehydrogenase: murB (HTY61_01345).
UDP-N-acetylmuramate => UDP-N-acetylmuramoyl-L-alanine. ATP + UDP-N-acetylmuramate + L-Alanine <=> ADP + Orthophosphate + UDP-N-acetylmuramoyl-L-alanine (R03193, EC 6.3.2.8). Catalysed by UDP-N-acetylmuramate--alanine ligase: HTY61_01340.
UDP-N-acetylmuramoyl-L-alanine => UDP-N-acetylmuramoyl-L-alanyl-D-glutamate. ATP + UDP-N-acetylmuramoyl-L-alanine + D-Glutamate <=> ADP + Orthophosphate + UDP-N-acetylmuramoyl-L-alanyl-D-glutamate (R02783, EC 6.3.2.9). Catalysed by UDP-N-acetylmuramoylalanine--D-glutamate ligase: HTY61_01325.
UDP-N-acetylmuramoyl-L-alanyl-gamma-D-glutamyl-L-lysine + D-Alanyl-D-alanine => UDPMurNAc(oyl-L-Ala-D-gamma-Glu-L-Lys-D-Ala-D-Ala). ATP + UDP-N-acetylmuramoyl-L-alanyl-gamma-D-glutamyl-L-lysine + D-Alanyl-D-alanine <=> ADP + Orthophosphate + UDPMurNAc(oyl-L-Ala-D-gamma-Glu-L-Lys-D-Ala-D-Ala) (R04573, EC 6.3.2.10). Catalysed by UDP-N-acetylmuramoyl-tripeptide--D-alanyl-D-alanine ligase: HTY61_01315.
UDPMurNAc(oyl-L-Ala-D-gamma-Glu-L-Lys-D-Ala-D-Ala) + di-trans,poly-cis-Undecaprenyl phosphate => MurAc(oyl-L-Ala-D-gamma-Glu-L-Lys-D-Ala-D-Ala)-diphospho-undecaprenol. UDPMurNAc(oyl-L-Ala-D-gamma-Glu-L-Lys-D-Ala-D-Ala) + di-trans,poly-cis-Undecaprenyl phosphate <=> UMP + MurAc(oyl-L-Ala-D-gamma-Glu-L-Lys-D-Ala-D-Ala)-diphospho-undecaprenol (R05629, EC 2.7.8.13). Catalysed by phospho-N-acetylmuramoyl-pentapeptide-transferase: HTY61_01320.
MurAc(oyl-L-Ala-D-gamma-Glu-L-Lys-D-Ala-D-Ala)-diphospho-undecaprenol => Undecaprenyl-diphospho-N-acetylmuramoyl-(N-acetylglucosamine)-L-alanyl-gamma-D-glutamyl-L-lysyl-D-alanyl-D-alanine. MurAc(oyl-L-Ala-D-gamma-Glu-L-Lys-D-Ala-D-Ala)-diphospho-undecaprenol + UDP-N-acetyl-alpha-D-glucosamine <=> Undecaprenyl-diphospho-N-acetylmuramoyl-(N-acetylglucosamine)-L-alanyl-gamma-D-glutamyl-L-lysyl-D-alanyl-D-alanine + UDP (R05662, EC 2.4.1.227). Catalysed by UDP-N-acetylglucosamine--N-acetylmuramyl-(pentapeptide) pyrophosphoryl-undecaprenol N-acetylglucosamine transferase: murG (HTY61_01335).
UDP-N-acetylmuramoyl-L-alanyl-D-glutamate => UDP-N-acetylmuramoyl-L-alanyl-gamma-D-glutamyl-meso-2,6-diaminopimelate. ATP + UDP-N-acetylmuramoyl-L-alanyl-D-glutamate + meso-2,6-Diaminoheptanedioate <=> ADP + Orthophosphate + UDP-N-acetylmuramoyl-L-alanyl-gamma-D-glutamyl-meso-2,6-diaminopimelate (R02788, EC 6.3.2.13). Catalysed by UDP-N-acetylmuramoyl-L-alanyl-D-glutamate--2,6-diaminopimelate ligase: HTY61_01310.
UDP-N-acetylmuramoyl-L-alanyl-gamma-D-glutamyl-meso-2,6-diaminopimelate + D-Alanyl-D-alanine => UDP-N-acetylmuramoyl-L-alanyl-D-glutamyl-6-carboxy-L-lysyl-D-alanyl-D-alanine. ATP + UDP-N-acetylmuramoyl-L-alanyl-gamma-D-glutamyl-meso-2,6-diaminopimelate + D-Alanyl-D-alanine <=> ADP + Orthophosphate + UDP-N-acetylmuramoyl-L-alanyl-D-glutamyl-6-carboxy-L-lysyl-D-alanyl-D-alanine (R04617, EC 6.3.2.10). Catalysed by UDP-N-acetylmuramoyl-tripeptide--D-alanyl-D-alanine ligase: HTY61_01315.
UDP-N-acetylmuramoyl-L-alanyl-D-glutamyl-6-carboxy-L-lysyl-D-alanyl-D-alanine + di-trans,poly-cis-Undecaprenyl phosphate => Undecaprenyl-diphospho-N-acetylmuramoyl-L-alanyl-D-glutamyl-meso-2,6-diaminopimeloyl-D-alanyl-D-alanine. UDP-N-acetylmuramoyl-L-alanyl-D-glutamyl-6-carboxy-L-lysyl-D-alanyl-D-alanine + di-trans,poly-cis-Undecaprenyl phosphate <=> UMP + Undecaprenyl-diphospho-N-acetylmuramoyl-L-alanyl-D-glutamyl-meso-2,6-diaminopimeloyl-D-alanyl-D-alanine (R05630, EC 2.7.8.13). Catalysed by phospho-N-acetylmuramoyl-pentapeptide-transferase: HTY61_01320.
Undecaprenyl-diphospho-N-acetylmuramoyl-L-alanyl-D-glutamyl-meso-2,6-diaminopimeloyl-D-alanyl-D-alanine => Undecaprenyl-diphospho-N-acetylmuramoyl-(N-acetylglucosamine)-L-alanyl-D-glutamyl-meso-2,6-diaminopimeloyl-D-alanyl-D-alanine. Undecaprenyl-diphospho-N-acetylmuramoyl-L-alanyl-D-glutamyl-meso-2,6-diaminopimeloyl-D-alanyl-D-alanine + UDP-N-acetyl-alpha-D-glucosamine <=> Undecaprenyl-diphospho-N-acetylmuramoyl-(N-acetylglucosamine)-L-alanyl-D-glutamyl-meso-2,6-diaminopimeloyl-D-alanyl-D-alanine + UDP (R05032, EC 2.4.1.227). Catalysed by UDP-N-acetylglucosamine--N-acetylmuramyl-(pentapeptide) pyrophosphoryl-undecaprenol N-acetylglucosamine transferase: murG.
UDP-N-acetyl-3-(1-carboxyvinyl)-D-glucosamine => UDP-N-acetylmuramate. UDP-N-acetylmuramate + NADP+ <=> UDP-N-acetyl-3-(1-carboxyvinyl)-D-glucosamine + NADPH + H+ (R03192, EC 1.3.1.98). Catalysed by UDP-N-acetylmuramate dehydrogenase: murB.
D-Alanine <=> D-Alanyl-D-alanine. ATP + 2 D-Alanine <=> ADP + Orthophosphate + D-Alanyl-D-alanine (R01150, EC 6.3.2.4). Catalysed by D-alanine-D-alanine ligase: HTY61_01360.
trans,trans-Farnesyl diphosphate => di-trans,poly-cis-Undecaprenyl diphosphate. trans,trans-Farnesyl diphosphate + 8 Isopentenyl diphosphate <=> di-trans,poly-cis-Undecaprenyl diphosphate + 8 Diphosphate (R06447, EC 2.5.1.31). Catalysed by undecaprenyl diphosphate synthase: uppS (HTY61_06350).
di-trans,poly-cis-Undecaprenyl diphosphate => di-trans,poly-cis-Undecaprenyl phosphate. di-trans,poly-cis-Undecaprenyl diphosphate + H2O <=> di-trans,poly-cis-Undecaprenyl phosphate + Orthophosphate (R05627, EC 3.6.1.27). Catalysed by undecaprenyl-diphosphatase: HTY61_15115.

## Other genes on the map
mtgA (HTY61_16000): monofunctional biosynthetic peptidoglycan transglycosylase [K03814; EC 2.4.99.28]
HTY61_05840: penicillin-binding protein 1A [K05366; EC 2.4.99.28, 3.4.16.4]
HTY61_09475: PBP1A family penicillin-binding protein [K05366; EC 2.4.99.28, 3.4.16.4]
HTY61_14115: penicillin-binding protein [K05366; EC 2.4.99.28, 3.4.16.4]
ftsW (HTY61_01330): putative lipid II flippase FtsW [K03588; EC 2.4.99.28]
HTY61_01305: penicillin-binding protein 2 [K03587; EC 3.4.16.4]
HTY61_06660: D-alanyl-D-alanine carboxypeptidase [K07258; EC 3.4.16.4]
HTY61_03175: D-alanyl-D-alanine carboxypeptidase [K07259; EC 3.4.16.4, 3.4.21.-]

This pathway is Peptidoglycan biosynthesis - Oricola thermophila.
KEGG pathway orm00550
Class: Metabolism > Glycan biosynthesis and metabolism

Peptidoglycan is a macromolecule made of long aminosugar strands cross-linked by short peptides. It forms the cell wall in bacteria surrounding the cytoplasmic membrane. The glycan strands are typically comprised of repeating N-acetylglucosamine (GlcNAc) and N-acetylmuramic acid (MurNAc) disaccharides. Each MurNAc is linked to a peptide of three to five amino acid residues. Disaccharide subunits are first assembled on the cytoplasmic side of the bacterial membrane on a polyisoprenoid anchor (lipid I and II). Polymerization of disaccharide subunits by transglycosylases and cross-linking of glycan strands by transpeptidases occur on the other side of the membrane. Bacterial cell wall biosynthesis inhibitors form a major class of antibiotics.
